Phosphatidylglycerol biosynthesis in Saccharomyces pastorianus

Class: Phospholipid metabolism. Proteins placed by automatic annotation (unreviewed entries).

Sub-pathway: phosphatidylglycerol from CDP-diacylglycerol
Step 1 of 2: CDP-diacylglycerol--glycerol-3-phosphate 1-phosphatidyltransferase (EC 2.7.8.5). Genes: PGS1 (GRS66_006371, A0A6C1E4G9)
  a CDP-1,2-diacyl-sn-glycerol + sn-glycerol 3-phosphate = a 1,2-diacyl-sn-glycero-3-phospho-(1'-sn-glycero-3'-phosphate) + CMP + H(+) [RHEA:12593]
